Organism: Nothoprocta perdicaria. Proteins placed by automatic annotation (unreviewed entries).

Sub-pathway: L-ascorbate from UDP-alpha-D-glucuronate
Step 4 of 4: L-gulonolactone oxidase (EC 1.1.3.8). Genes: LOC112948905 (A0A8C6ZD23)
  L-gulono-1,4-lactone + O2 = L-ascorbate + H2O2 + H(+) [RHEA:32363]

Pathway: L-ascorbate biosynthesis via UDP-alpha-D-glucuronate pathway (cofactor biosynthesis) in Nothoprocta perdicaria.
